GDP-L-fucose biosynthesis via de novo pathway in Notiomystis cincta

Class: Nucleotide-sugar biosynthesis. Proteins placed by automatic annotation (unreviewed entries).

Sub-pathway: GDP-L-fucose from GDP-alpha-D-mannose
Step 2 of 2: GDP-L-fucose synthase (EC 1.1.1.271). Genes: Tsta3 (NOTCIN_R05663, A0A7K6VM20)
  GDP-beta-L-fucose + NADP(+) = GDP-4-dehydro-alpha-D-rhamnose + NADPH + H(+) [RHEA:18885]
